Glycolysis / Gluconeogenesis - Alicyclobacillus acidocaldarius subsp. acidocaldarius DSM 446
KEGG pathway aac00010
Organism: Alicyclobacillus acidocaldarius subsp. acidocaldarius DSM 446 (Prokaryotes > Bacteria > Bacilli > Alicyclobacillus)
The steps and any description are KEGG's general ones. This genome's genes are matched to them by orthology.
Class: Metabolism > Carbohydrate metabolism

Glycolysis (Embden-Meyerhof pathway), glucose => pyruvate (module M00001, complete in this genome)
Step 1: alpha-D-Glucose => alpha-D-Glucose 6-phosphate. ATP + alpha-D-Glucose <=> ADP + alpha-D-Glucose 6-phosphate (R01786, EC 2.7.1.2). Catalysed by glucokinase: Aaci_0086.
Step 2: alpha-D-Glucose 6-phosphate <=> D-Fructose 6-phosphate (R13199, EC 5.3.1.9). Catalysed by glucose-6-phosphate isomerase: Aaci_0085.
Step 3: D-Fructose 6-phosphate => D-Fructose 1,6-bisphosphate. ATP + D-Fructose 6-phosphate <=> ADP + D-Fructose 1,6-bisphosphate (R00756, EC 2.7.1.11). Catalysed by 6-phosphofructokinase 1: Aaci_2135.
Step 4: D-Fructose 1,6-bisphosphate <=> Glycerone phosphate + D-Glyceraldehyde 3-phosphate (R01068, EC 4.1.2.13). Catalysed by fructose-bisphosphate aldolase, class I: Aaci_2134.
Step 5: Glycerone phosphate <=> D-Glyceraldehyde 3-phosphate. D-Glyceraldehyde 3-phosphate <=> Glycerone phosphate (R01015, EC 5.3.1.1). Catalysed by triosephosphate isomerase (TIM): Aaci_0742.
Step 6: D-Glyceraldehyde 3-phosphate <=> 3-Phospho-D-glyceroyl phosphate. D-Glyceraldehyde 3-phosphate + Orthophosphate + NAD+ <=> 3-Phospho-D-glyceroyl phosphate + NADH + H+ (R01061, EC 1.2.1.12). Catalysed by glyceraldehyde 3-phosphate dehydrogenase (phosphorylating): Aaci_2273.
Step 7: 3-Phospho-D-glyceroyl phosphate <=> 3-Phospho-D-glycerate. ATP + 3-Phospho-D-glycerate <=> ADP + 3-Phospho-D-glyceroyl phosphate (R01512, EC 2.7.2.3). Catalysed by phosphoglycerate kinase: Aaci_0741.
Step 8: 3-Phospho-D-glycerate <=> 2-Phospho-D-glycerate. 2-Phospho-D-glycerate <=> 3-Phospho-D-glycerate (R01518, EC 5.4.2.12). Catalysed by 2,3-bisphosphoglycerate-independent phosphoglycerate mutase: Aaci_0743.
Step 9: 2-Phospho-D-glycerate <=> Phosphoenolpyruvate. 2-Phospho-D-glycerate <=> Phosphoenolpyruvate + H2O (R00658, EC 4.2.1.11). Catalysed by enolase 1/2/3: Aaci_0744.
Step 10: Phosphoenolpyruvate => Pyruvate. ATP + Pyruvate <=> ADP + Phosphoenolpyruvate (R00200, EC 2.7.1.40). Catalysed by pyruvate kinase: Aaci_2352.

Pyruvate oxidation, pyruvate => acetyl-CoA (module M00307, complete in this genome)
Step 1: Pyruvate + Thiamin diphosphate => 2-(alpha-Hydroxyethyl)thiamine diphosphate. Pyruvate + Thiamin diphosphate <=> 2-(alpha-Hydroxyethyl)thiamine diphosphate + CO2 (R00014, EC 1.2.4.1). Catalysed by pyruvate dehydrogenase E1 component subunit alpha: Aaci_0457, Aaci_0902; pyruvate dehydrogenase E1 component subunit beta: Aaci_0456, Aaci_0903.
Step 2: 2-(alpha-Hydroxyethyl)thiamine diphosphate + Enzyme N6-(lipoyl)lysine <=> [Dihydrolipoyllysine-residue acetyltransferase] S-acetyldihydrolipoyllysine + Thiamin diphosphate (R03270, EC 1.2.4.1). Catalysed by pyruvate dehydrogenase E1 component subunit alpha: Aaci_0457, Aaci_0902; pyruvate dehydrogenase E1 component subunit beta: Aaci_0456, Aaci_0903.
Step 3: [Dihydrolipoyllysine-residue acetyltransferase] S-acetyldihydrolipoyllysine <=> Acetyl-CoA + Enzyme N6-(dihydrolipoyl)lysine. Acetyl-CoA + Enzyme N6-(dihydrolipoyl)lysine <=> CoA + [Dihydrolipoyllysine-residue acetyltransferase] S-acetyldihydrolipoyllysine (R02569, EC 2.3.1.12). Catalysed by pyruvate dehydrogenase E2 component (dihydrolipoyllysine-residue acetyltransferase): Aaci_0455.
- Alternative to steps 1-3: Pyruvate => Acetyl-CoA. Pyruvate + CoA + NAD+ <=> Acetyl-CoA + CO2 + NADH + H+ (R00209, EC 1.2.1.104). Catalysed by pyruvate dehydrogenase E1 component subunit alpha: Aaci_0457, Aaci_0902; pyruvate dehydrogenase E1 component subunit beta: Aaci_0456, Aaci_0903; dihydrolipoyl dehydrogenase: Aaci_0454; pyruvate dehydrogenase E2 component (dihydrolipoyllysine-residue acetyltransferase): Aaci_0455.
Step 4: Enzyme N6-(dihydrolipoyl)lysine <=> Enzyme N6-(lipoyl)lysine. Enzyme N6-(dihydrolipoyl)lysine + NAD+ <=> Enzyme N6-(lipoyl)lysine + NADH + H+ (R07618, EC 1.8.1.4). Catalysed by dihydrolipoyl dehydrogenase: Aaci_0454.

Further reactions
- D-Fructose 1,6-bisphosphate => D-Fructose 6-phosphate. D-Fructose 1,6-bisphosphate + H2O <=> D-Fructose 6-phosphate + Orthophosphate (R00762, EC 3.1.3.11). Catalysed by fructose-1,6-bisphosphatase II: Aaci_1609.
- alpha-D-Glucose <=> beta-D-Glucose (R01602, EC 5.1.3.3). Catalysed by aldose 1-epimerase: Aaci_2178.
- beta-D-Glucose => beta-D-Glucose 6-phosphate. ATP + beta-D-Glucose <=> ADP + beta-D-Glucose 6-phosphate (R01600, EC 2.7.1.2). Catalysed by glucokinase: Aaci_0086.
- alpha-D-Glucose 6-phosphate <=> beta-D-Glucose 6-phosphate (R02739, EC 5.3.1.9). Catalysed by glucose-6-phosphate isomerase: Aaci_0085.
- alpha-D-Glucose 6-phosphate <=> beta-D-Fructose 6-phosphate (R02740, EC 5.3.1.9). Catalysed by glucose-6-phosphate isomerase: Aaci_0085.
- Pyruvate <=> Phosphoenolpyruvate. ATP + Pyruvate + Orthophosphate <=> AMP + Phosphoenolpyruvate + Diphosphate (R00206, EC 2.7.9.1). Catalysed by pyruvate, orthophosphate dikinase: Aaci_1608.
- Acetate => Acetyl-CoA. ATP + Acetate + CoA <=> AMP + Diphosphate + Acetyl-CoA (R00235, EC 6.2.1.1). Catalysed by acetyl-CoA synthetase: Aaci_0445, Aaci_1254, Aaci_1456.
- Acetaldehyde <=> Acetate. Acetaldehyde + NAD+ + H2O <=> Acetate + NADH + H+ (R00710, EC 1.2.1.3). Catalysed by aldehyde dehydrogenase (NAD+): Aaci_0152, Aaci_0749, Aaci_1057, Aaci_2504.
- (S)-Lactate <=> Pyruvate. (S)-Lactate + NAD+ <=> Pyruvate + NADH + H+ (R00703, EC 1.1.1.27). Catalysed by L-lactate dehydrogenase: Aaci_0520.
- Ethanol <=> Acetaldehyde. Ethanol + NADP+ <=> Acetaldehyde + NADPH + H+ (R00746, EC 1.1.1.2). Catalysed by alcohol dehydrogenase (NADP+): Aaci_2666.
- Ethanol <=> Acetaldehyde. Ethanol + NAD+ <=> Acetaldehyde + NADH + H+ (R00754, EC 1.1.1.1). Catalysed by alcohol dehydrogenase, propanol-preferring: Aaci_0919, Aaci_2394.
- D-Glucose 1-phosphate <=> alpha-D-Glucose 6-phosphate (R00959, EC 5.4.2.2). Catalysed by phosphoglucomutase: Aaci_2578.

Other genes on the map
- Aaci_0886: CoA-binding domain protein

Modules complete in this genome
- Glycolysis, core module involving three-carbon compounds (M00002)
- Glycolysis (Embden-Meyerhof pathway), glucose => pyruvate (M00001)
- Pyruvate oxidation, pyruvate => acetyl-CoA (M00307)
